Organism: Cucumis sativus
Source: MapMan bin assignment (MapMan store resource 536)

Genes assigned to this bin (1):
- csav3_6g052250

MapMan bin: Chromatin organisation > histone chaperone activities > FACT histone chaperone complex > component SPT16
Identifier: 12.2.2.1
Parent bin: Chromatin organisation > histone chaperone activities > FACT histone chaperone complex
